Organism: Populus trichocarpa
Source: MapMan bin assignment (PLAZA 5.0)

Genes assigned to this bin (1):
- LOC7497628 (serine/threonine-protein kinase VPS15)

MapMan bin: Protein homeostasis > autophagy > nucleation complexes > regulatory kinase component VPS15
Identifier: 19.3.2.4
Parent bin: Protein homeostasis > autophagy > nucleation complexes
